Pathway: C5-Branched dibasic acid metabolism - Duffyella gerundensis
KEGG pathway ege00660
Organism: Duffyella gerundensis (Prokaryotes > Bacteria > Enterobacteria > Duffyella)
The steps and any description are KEGG's general ones. This genome's genes are matched to them by orthology.
Class: Metabolism > Carbohydrate metabolism

Isoleucine biosynthesis, pyruvate => 2-oxobutanoate (module M00535, partly present):
1) Pyruvate => (R)-2-Methylmalate. Reaction R07399. No gene is listed for this step.
2) (R)-2-Methylmalate <=> 2-Methylmaleate. (R)-2-Methylmalate <=> 2-Methylmaleate + H2O (R03896, EC 4.2.1.35). Catalysed by 3-isopropylmalate/(R)-2-methylmalate dehydratase large subunit: leuC (EM595_0709); 3-isopropylmalate/(R)-2-methylmalate dehydratase small subunit: leuD (EM595_0708).
3) 2-Methylmaleate <=> D-erythro-3-Methylmalate. 2-Methylmaleate + H2O <=> D-erythro-3-Methylmalate (R03898, EC 4.2.1.35). Catalysed by 3-isopropylmalate/(R)-2-methylmalate dehydratase large subunit: leuC; 3-isopropylmalate/(R)-2-methylmalate dehydratase small subunit: leuD.
4) D-erythro-3-Methylmalate <=> 2-Oxobutanoate. 2-Oxobutanoate + CO2 + NADH + H+ <=> D-erythro-3-Methylmalate + NAD+ (R00994, EC 1.1.1.85). Catalysed by 3-isopropylmalate dehydrogenase: leuB (EM595_0710).

Further reactions:
  Pyruvate => (S)-2-Acetolactate. (S)-2-Acetolactate + CO2 <=> 2 Pyruvate (R00226, EC 2.2.1.6). Catalysed by acetolactate synthase I/II/III large subunit: ilvG (EM595_0139), ilvI (EM595_0712), budB (EM595_p0081); acetolactate synthase I/III small subunit: ilvH (EM595_0713); acetolactate synthase II small subunit: ilvM (EM595_0140).
  (S)-2-Acetolactate => (R)-Acetoin. (S)-2-Acetolactate <=> (R)-Acetoin + CO2 (R02948, EC 4.1.1.5). Catalysed by acetolactate decarboxylase: budA (EM595_p0080).
  Itaconate <=> Itaconyl-CoA. ATP + Itaconate + CoA <=> ADP + Orthophosphate + Itaconyl-CoA (R02404, EC 6.2.1.5). Catalysed by succinyl-CoA synthetase alpha subunit: sucD (EM595_1117); succinyl-CoA synthetase beta subunit: sucC (EM595_1116).
